Organism: Eutrema salsugineum
Source: PlantRegMap
Method: promoter motif matches that lie in conserved elements or pass the FunTFBS conservation filter

Targets with a functional binding site (FunTFBS) (56):
Thhalv10011629m.g, Thhalv10003742m.g, Thhalv10006090m.g, Thhalv10024340m.g, Thhalv10028400m.g, Thhalv10001853m.g, Thhalv10028698m.g, Thhalv10018412m.g, Thhalv10018683m.g, Thhalv10003870m.g, Thhalv10013287m.g, Thhalv10007430m.g, Thhalv10004869m.g, Thhalv10012787m.g, Thhalv10003690m.g, Thhalv10014558m.g, Thhalv10019986m.g, Thhalv10022440m.g, Thhalv10004637m.g, Thhalv10014313m.g, Thhalv10005060m.g, Thhalv10008757m.g, Thhalv10028803m.g, Thhalv10018941m.g, Thhalv10019253m.g,
Thhalv10011405m.g, Thhalv10025026m.g, Thhalv10006547m.g, Thhalv10018656m.g, Thhalv10019134m.g, Thhalv10021161m.g, Thhalv10003930m.g, Thhalv10014186m.g, Thhalv10010297m.g, Thhalv10008197m.g, Thhalv10015744m.g, Thhalv10020734m.g, Thhalv10003831m.g, Thhalv10017183m.g, Thhalv10024750m.g, Thhalv10025059m.g, Thhalv10004460m.g, Thhalv10003173m.g, Thhalv10020306m.g, Thhalv10009681m.g, Thhalv10023395m.g, Thhalv10010244m.g, Thhalv10007967m.g, Thhalv10002409m.g, Thhalv10027332m.g,
Thhalv10014364m.g, Thhalv10008504m.g, Thhalv10003581m.g, Thhalv10014325m.g, Thhalv10000738m.g, Thhalv10006890m.g

Targets with a motif in a conserved element (312):
Thhalv10000032m.g, Thhalv10000043m.g, Thhalv10000134m.g, Thhalv10000158m.g, Thhalv10000626m.g, Thhalv10000803m.g, Thhalv10000876m.g, Thhalv10000961m.g, Thhalv10001038m.g, Thhalv10001040m.g, Thhalv10001190m.g, Thhalv10001458m.g, Thhalv10001614m.g, Thhalv10001633m.g, Thhalv10001647m.g, Thhalv10001683m.g, Thhalv10001733m.g, Thhalv10001914m.g, Thhalv10001981m.g, Thhalv10002385m.g, Thhalv10002472m.g, Thhalv10002536m.g, Thhalv10002587m.g, Thhalv10003510m.g, Thhalv10003544m.g,
Thhalv10003590m.g, Thhalv10003613m.g, Thhalv10003657m.g, Thhalv10003719m.g, Thhalv10003728m.g, Thhalv10003773m.g, Thhalv10003842m.g, Thhalv10003867m.g, Thhalv10003946m.g, Thhalv10003995m.g, Thhalv10004021m.g, Thhalv10004055m.g, Thhalv10004144m.g, Thhalv10004241m.g, Thhalv10004339m.g, Thhalv10004366m.g, Thhalv10004405m.g, Thhalv10004511m.g, Thhalv10004516m.g, Thhalv10004563m.g, Thhalv10004596m.g, Thhalv10004607m.g, Thhalv10004679m.g, Thhalv10004693m.g, Thhalv10004746m.g,
Thhalv10004777m.g, Thhalv10004925m.g, Thhalv10005173m.g, Thhalv10005235m.g, Thhalv10005405m.g, Thhalv10005495m.g, Thhalv10005625m.g, Thhalv10005632m.g, Thhalv10005678m.g, Thhalv10005710m.g, Thhalv10005724m.g, Thhalv10005929m.g, Thhalv10006037m.g, Thhalv10006081m.g, Thhalv10006095m.g, Thhalv10006191m.g, Thhalv10006194m.g, Thhalv10006280m.g, Thhalv10006294m.g, Thhalv10006305m.g, Thhalv10006426m.g, Thhalv10006631m.g, Thhalv10007011m.g, Thhalv10007021m.g, Thhalv10007089m.g,
Thhalv10007148m.g, Thhalv10007149m.g, Thhalv10007175m.g, Thhalv10007232m.g, Thhalv10007242m.g, Thhalv10007328m.g, Thhalv10007356m.g, Thhalv10007440m.g, Thhalv10007499m.g, Thhalv10007522m.g, Thhalv10007545m.g, Thhalv10007582m.g, Thhalv10007661m.g, Thhalv10007675m.g, Thhalv10007833m.g, Thhalv10007867m.g, Thhalv10007919m.g, Thhalv10007946m.g, Thhalv10007982m.g, Thhalv10008066m.g, Thhalv10008099m.g, Thhalv10008172m.g, Thhalv10008173m.g, Thhalv10008228m.g, Thhalv10008349m.g,
Thhalv10008408m.g, Thhalv10008559m.g, Thhalv10008600m.g, Thhalv10008846m.g, Thhalv10009004m.g, Thhalv10009042m.g, Thhalv10009051m.g, Thhalv10009150m.g, Thhalv10009312m.g, Thhalv10009553m.g, Thhalv10009566m.g, Thhalv10009776m.g, Thhalv10009787m.g, Thhalv10009812m.g, Thhalv10009943m.g, Thhalv10010028m.g, Thhalv10010203m.g, Thhalv10010227m.g, Thhalv10010366m.g, Thhalv10010414m.g, Thhalv10010417m.g, Thhalv10010434m.g, Thhalv10010478m.g, Thhalv10010535m.g, Thhalv10010582m.g,
Thhalv10010601m.g, Thhalv10010636m.g, Thhalv10010814m.g, Thhalv10010885m.g, Thhalv10011022m.g, Thhalv10011171m.g, Thhalv10011184m.g, Thhalv10011458m.g, Thhalv10011583m.g, Thhalv10011624m.g, Thhalv10011799m.g, Thhalv10011814m.g, Thhalv10012121m.g, Thhalv10012306m.g, Thhalv10012430m.g, Thhalv10012480m.g, Thhalv10012782m.g, Thhalv10013010m.g, Thhalv10013349m.g, Thhalv10013407m.g, Thhalv10013463m.g, Thhalv10013465m.g, Thhalv10013505m.g, Thhalv10013614m.g, Thhalv10013774m.g,
Thhalv10013895m.g, Thhalv10013907m.g, Thhalv10014107m.g, Thhalv10014329m.g, Thhalv10014387m.g, Thhalv10014436m.g, Thhalv10014453m.g, Thhalv10014541m.g, Thhalv10014568m.g, Thhalv10014602m.g, Thhalv10014621m.g, Thhalv10014642m.g, Thhalv10014643m.g, Thhalv10014672m.g, Thhalv10014704m.g, Thhalv10014817m.g, Thhalv10014988m.g, Thhalv10014998m.g, Thhalv10015018m.g, Thhalv10015250m.g, Thhalv10015477m.g, Thhalv10015740m.g, Thhalv10016012m.g, Thhalv10016268m.g, Thhalv10016276m.g,
Thhalv10016317m.g, Thhalv10016487m.g, Thhalv10016594m.g, Thhalv10016600m.g, Thhalv10016645m.g, Thhalv10016651m.g, Thhalv10016687m.g, Thhalv10016715m.g, Thhalv10016894m.g, Thhalv10017096m.g, Thhalv10017112m.g, Thhalv10017199m.g, Thhalv10017227m.g, Thhalv10017410m.g, Thhalv10017713m.g, Thhalv10017965m.g, Thhalv10018049m.g, Thhalv10018241m.g, Thhalv10018265m.g, Thhalv10018288m.g, Thhalv10018306m.g, Thhalv10018309m.g, Thhalv10018334m.g, Thhalv10018352m.g, Thhalv10018625m.g,
Thhalv10018661m.g, Thhalv10018715m.g, Thhalv10018753m.g, Thhalv10018755m.g, Thhalv10018884m.g, Thhalv10018921m.g, Thhalv10018946m.g, Thhalv10018998m.g, Thhalv10019012m.g, Thhalv10019242m.g, Thhalv10019262m.g, Thhalv10019265m.g, Thhalv10019302m.g, Thhalv10019352m.g, Thhalv10019416m.g, Thhalv10019441m.g, Thhalv10019652m.g, Thhalv10019888m.g, Thhalv10019915m.g, Thhalv10019944m.g, Thhalv10020168m.g, Thhalv10020323m.g, Thhalv10020374m.g, Thhalv10020466m.g, Thhalv10020635m.g,
Thhalv10020907m.g, Thhalv10021014m.g, Thhalv10021021m.g, Thhalv10021029m.g, Thhalv10021063m.g, Thhalv10021092m.g, Thhalv10021240m.g, Thhalv10021565m.g, Thhalv10021729m.g, Thhalv10021809m.g, Thhalv10021813m.g, Thhalv10021838m.g, Thhalv10021913m.g, Thhalv10022002m.g, Thhalv10022101m.g, Thhalv10022151m.g, Thhalv10022168m.g, Thhalv10022332m.g, Thhalv10022432m.g, Thhalv10022608m.g, Thhalv10022641m.g, Thhalv10023333m.g, Thhalv10023564m.g, Thhalv10023591m.g, Thhalv10023627m.g,
Thhalv10023900m.g, Thhalv10024286m.g, Thhalv10024346m.g, Thhalv10024532m.g, Thhalv10024702m.g, Thhalv10024771m.g, Thhalv10024813m.g, Thhalv10024927m.g, Thhalv10025098m.g, Thhalv10025157m.g, Thhalv10025474m.g, Thhalv10025559m.g, Thhalv10025616m.g, Thhalv10025711m.g, Thhalv10025761m.g, Thhalv10025775m.g, Thhalv10025784m.g, Thhalv10025979m.g, Thhalv10025991m.g, Thhalv10026034m.g, Thhalv10026089m.g, Thhalv10026164m.g, Thhalv10026172m.g, Thhalv10026225m.g, Thhalv10026245m.g,
Thhalv10026328m.g, Thhalv10026380m.g, Thhalv10026383m.g, Thhalv10026455m.g, Thhalv10026521m.g, Thhalv10026675m.g, Thhalv10026787m.g, Thhalv10026851m.g, Thhalv10026916m.g, Thhalv10027118m.g, Thhalv10027167m.g, Thhalv10027264m.g, Thhalv10027463m.g, Thhalv10027618m.g, Thhalv10027621m.g, Thhalv10027782m.g, Thhalv10027955m.g, Thhalv10028051m.g, Thhalv10028056m.g, Thhalv10028113m.g, Thhalv10028118m.g, Thhalv10028138m.g, Thhalv10028551m.g, Thhalv10028623m.g, Thhalv10028649m.g,
Thhalv10028789m.g, Thhalv10028829m.g, Thhalv10028875m.g, Thhalv10028904m.g, Thhalv10028941m.g, Thhalv10028992m.g, Thhalv10029020m.g, Thhalv10029025m.g, Thhalv10029065m.g, Thhalv10029315m.g, Thhalv10029347m.g, Thhalv10029473m.g

Regulon: Thhalv10025927m.g targets
